Lipid metabolism > sphingolipid metabolism > ceramide biosynthesis > serine C-palmitoyltransferase activity
Oryza sativa Japonica Group, MapMan bin assignment (MapMan store resource 541)

Identifier: 5.4.1.1
Parent bin: Lipid metabolism > sphingolipid metabolism > ceramide biosynthesis
Child terms with annotated genes: Lipid metabolism > sphingolipid metabolism > ceramide biosynthesis > serine C-palmitoyltransferase activity > serine C-palmitoyltransferase complex (11); Lipid metabolism > sphingolipid metabolism > ceramide biosynthesis > serine C-palmitoyltransferase activity > regulatory protein (ORM) (3)

Lipid metabolism > sphingolipid metabolism > ceramide biosynthesis > serine C-palmitoyltransferase activity > serine C-palmitoyltransferase complex (11):
LOC4326964, LOC4326965, LOC4326966, LOC4331075, LOC4332274, LOC4343112, LOC4343114, LOC4348231, LOC4350591, LOC_Os04g43824, LOC_Os07g26600

Lipid metabolism > sphingolipid metabolism > ceramide biosynthesis > serine C-palmitoyltransferase activity > regulatory protein (ORM) (3):
LOC4330292, LOC4336696, LOC4343133
